Pinene, camphor and geraniol degradation - Salicibibacter cibarius
KEGG pathway scia00907
Organism: Salicibibacter cibarius (Prokaryotes > Bacteria > Bacilli > Salicibibacter)
The steps and any description are KEGG's general ones. This genome's genes are matched to them by orthology.
Class: Metabolism > Metabolism of terpenoids and polyketides

Reactions
* 3-Hydroxy-3-(4-methylpent-3-en-1-yl)glutaryl-CoA => 7-Methyl-3-oxo-6-octenoyl-CoA. 3-Hydroxy-3-(4-methylpent-3-en-1-yl)glutaryl-CoA <=> 7-Methyl-3-oxo-6-octenoyl-CoA + Acetate (R08090, EC 4.1.3.4). Catalysed by hydroxymethylglutaryl-CoA lyase: HUG15_13365, HUG15_20990, HUG15_03130.
* 7-Methyl-3-oxo-6-octenoyl-CoA => 5-Methylhex-4-enoyl-CoA. 7-Methyl-3-oxo-6-octenoyl-CoA + CoA <=> 5-Methylhex-4-enoyl-CoA + Acetyl-CoA (R08091, EC 2.3.1.16). Catalysed by acetyl-CoA acyltransferase: HUG15_13315, HUG15_19475, HUG15_02555.
* 5-Methyl-3-oxo-4-hexenoyl-CoA => 3-Methylcrotonyl-CoA. 5-Methyl-3-oxo-4-hexenoyl-CoA + CoA <=> 3-Methylcrotonyl-CoA + Acetyl-CoA (R08095, EC 2.3.1.16). Catalysed by acetyl-CoA acyltransferase: HUG15_13315, HUG15_19475, HUG15_02555.
* Citronellyl-CoA => Geranoyl-CoA. Citronellyl-CoA + Acceptor <=> Geranoyl-CoA + Reduced acceptor (R08089, EC 1.3.99.-). Catalysed by citronellyl-CoA dehydrogenase: HUG15_02475.
